Nitrate reduction (assimilation) in Mycobacterium palustre

Class: Nitrogen metabolism. Proteins placed by automatic annotation (unreviewed entries).

Member: assimilatory sulfite reductase (ferredoxin) (EC 1.8.7.1). Genes: AWC19_07670 (A0A1X1ZQN0)
  hydrogen sulfide + 6 oxidized [2Fe-2S]-[ferredoxin] + 3 H2O = sulfite + 6 reduced [2Fe-2S]-[ferredoxin] + 7 H(+) [RHEA:23132]
